One subsystem of EMBL GEMs Nakamurella panacisegetis P4 7 KCTC 19426 CECT 7604, a genome-scale metabolic model of Nakamurella panacisegetis P4 7 KCTC 19426 CECT 7604: 6 reactions and 5 genes.
The model file names no subsystems; reactions are grouped by the subsystem or pathway that their identifiers have in BiGG, VMH, KEGG or MetaCyc, so a group may be only a fragment of its pathway.

reaction | equation | compartment | EC | gene rule | PMID
Fatty acid  CoA ligase  hexadecanoate | ATP + CoA + Hexadecanoate (n-C16:0) => AMP + Palmitoyl-CoA (n-C16:0CoA) + Diphosphate | cytosol | 6.2.1.3 | WP_090474499.1 or WP_090474522.1 or WP_090474638.1 or WP_090474668.1 or WP_090475588.1 | -
Fatty acid  CoA ligase  hexadecenoate | ATP + CoA + Hexadecenoate (n-C16:1) => AMP + Hexadecenoyl-CoA (n-C16:1CoA) + Diphosphate | cytosol | - | WP_090474499.1 or WP_090474638.1 or WP_090474668.1 or WP_090475588.1 | -
Fatty acid  CoA ligase  octadecanoate | ATP + CoA + Octadecanoate (n-C18:0) => AMP + Diphosphate + Stearoyl-CoA (n-C18:0CoA) | cytosol | 6.2.1.3 | WP_090474499.1 | -
Fatty acid  CoA ligase  octadecenoate | ATP + CoA + Octadecenoate (n-C18:1) => AMP + Octadecenoyl-CoA (n-C18:1CoA) + Diphosphate | cytosol | - | WP_090474499.1 or WP_090474638.1 or WP_090474668.1 or WP_090475588.1 | -
Fatty-acid--CoA ligase | ATP + CoA + Arachidic acid => AMP + Diphosphate + Arachidyl coenzyme A | cytosol | - | WP_090474499.1 | -
Fatty-acid--CoA ligase (octanoate) | ATP + CoA + Octanoate (n-C8:0) => AMP + Octanoyl-CoA (n-C8:0CoA) + Diphosphate | cytosol | 6.2.1.3 | WP_090474499.1 | -

Genes: WP_090474499.1, WP_090474522.1, WP_090474638.1, WP_090474668.1, WP_090475588.1

Subsystem: Fatty acid activation